# GRM1
Organism: Homo sapiens
Evidence: text mining, prediction, high-throughput screens or automatic expansion of pathway diagrams; not curated as such by hand
Identifier: Q13255
Protein name: Metabotropic glutamate receptor 1

Text-mined or predicted regulation:
- FYN (Tyrosine-protein kinase Fyn) acts on GRM1 [Sparser; PMID 28948209, 32580508, 33515429]
- Transcription factors without a cited paper, each regulates transcription of GRM1: CEBPA, CTCF, E2F1, EGR1, ESR1, FOXA1, GATA2, GATA3, MITF, PRDM14, STAT1 [PAZAR, DoRothEA confidence D]; REST [ENCODE-proximal]
- Phosphorylation at Tyr937 by FYN [Sparser; PMID 28948209, 32580508, 33515429]